Sulfate assimilation in Acanthaster planci

Class: Sulfur metabolism. Proteins placed by automatic annotation (unreviewed entries).

Other members. Genes: LOC110977502 (A0A8B7Y2K3)
